A KEGG organism pathway
Organism: Marinobacterium aestuarii (Prokaryotes > Bacteria > other Gammaproteobacteria > Marinobacterium)
Derived from the reference map by orthology, which does not show that the pathway is active here.

[Reaction sequence 1]
Step 1: D-Glucose 1-phosphate => dTDP-glucose. dTTP + D-Glucose 1-phosphate <=> Diphosphate + dTDP-glucose (R02328, EC 2.7.7.24). Catalysed by glucose-1-phosphate thymidylyltransferase: A8C75_04370.
Step 2: dTDP-glucose => dTDP-4-oxo-6-deoxy-D-glucose. dTDP-glucose <=> dTDP-4-oxo-6-deoxy-D-glucose + H2O (R06513, EC 4.2.1.46). Catalysed by dTDP-glucose 4,6-dehydratase: A8C75_04360.
Step 3: dTDP-4-oxo-6-deoxy-D-glucose <=> dTDP-4-dehydro-beta-L-rhamnose (R06514, EC 5.1.3.13). Catalysed by dTDP-4-dehydrorhamnose 3,5-epimerase: A8C75_04375.
Step 4: dTDP-4-dehydro-beta-L-rhamnose => dTDP-L-rhamnose. dTDP-L-rhamnose + NADP+ <=> dTDP-4-dehydro-beta-L-rhamnose + NADPH + H+ (R02777, EC 1.1.1.133). Catalysed by dTDP-4-dehydrorhamnose reductase: A8C75_21130, A8C75_04365.

[Further reactions]
  1D-myo-Inositol 3-phosphate => myo-Inositol. 1D-myo-Inositol 3-phosphate + H2O <=> myo-Inositol + Orthophosphate (R01187, EC 3.1.3.25). Catalysed by myo-inositol-1(or 4)-monophosphatase: A8C75_06155.
  myo-Inositol => 2,4,6/3,5-Pentahydroxycyclohexanone. myo-Inositol + NAD+ <=> 2,4,6/3,5-Pentahydroxycyclohexanone + NADH + H+ (R01183, EC 1.1.1.18). Catalysed by myo-inositol 2-dehydrogenase / D-chiro-inositol 1-dehydrogenase: A8C75_09735, A8C75_14455, A8C75_15850, A8C75_10880.
  D-Glucose => D-Glucose 6-phosphate. ATP + D-Glucose <=> ADP + D-Glucose 6-phosphate (R00299, EC 2.7.1.2). Catalysed by glucokinase: A8C75_11760.

The pathway described above: Streptomycin biosynthesis - Marinobacterium aestuarii
KEGG pathway mars00521
Class: Metabolism > Biosynthesis of other secondary metabolites

[Modules complete in this genome]
  dTDP-L-Rha biosynthesis, Glc-1P => dTDP-L-Rha (M00793)
